Organism: Pseudomonas protegens CHA0. Proteins placed by automatic annotation (unreviewed entries).

Member: acyl phosphate:glycerol-3-phosphate acyltransferase (EC 2.3.1.275). Genes: plsY (PFLCHA0_c56120, A0A2C9EUU2)
  an acyl phosphate + sn-glycerol 3-phosphate = a 1-acyl-sn-glycero-3-phosphate + phosphate [RHEA:34075]
Member: phosphate acyltransferase (EC 2.3.1.274). Genes: plsX (PFLCHA0_c18310, A0A2C9EIY1)
  a fatty acyl-[ACP] + phosphate = an acyl phosphate + holo-[ACP] [RHEA:42292]

Pathway: phospholipid metabolism (lipid metabolism) in Pseudomonas protegens CHA0.
